A KEGG organism pathway
Organism: Thiobacillus denitrificans (Prokaryotes > Bacteria > Betaproteobacteria > Thiobacillus)
Genes are placed on KEGG's reference pathway by orthology. The organism may not use every step.

Reaction sequence 1:
(1) D-Fructose 6-phosphate => D-Glucosamine 6-phosphate. L-Glutamine + D-Fructose 6-phosphate <=> L-Glutamate + D-Glucosamine 6-phosphate (R00768, EC 2.6.1.16). Catalysed by glutamine---fructose-6-phosphate transaminase (isomerizing): Tbd_2793.
(2) D-Glucosamine 6-phosphate <=> alpha-D-Glucosamine 1-phosphate. alpha-D-Glucosamine 1-phosphate <=> D-Glucosamine 6-phosphate (R02060, EC 5.4.2.10). Catalysed by phosphoglucosamine mutase: Tbd_1135.
(3) alpha-D-Glucosamine 1-phosphate => N-Acetyl-alpha-D-glucosamine 1-phosphate. Acetyl-CoA + alpha-D-Glucosamine 1-phosphate <=> CoA + N-Acetyl-alpha-D-glucosamine 1-phosphate (R05332, EC 2.3.1.157). Catalysed by bifunctional UDP-N-acetylglucosamine pyrophosphorylase / glucosamine-1-phosphate N-acetyltransferase: Tbd_2794.
(4) N-Acetyl-alpha-D-glucosamine 1-phosphate => UDP-N-acetyl-alpha-D-glucosamine. UTP + N-Acetyl-alpha-D-glucosamine 1-phosphate <=> Diphosphate + UDP-N-acetyl-alpha-D-glucosamine (R00416, EC 2.7.7.23). Catalysed by bifunctional UDP-N-acetylglucosamine pyrophosphorylase / glucosamine-1-phosphate N-acetyltransferase: Tbd_2794.
(5) UDP-N-acetyl-alpha-D-glucosamine => UDP-N-acetyl-3-(1-carboxyvinyl)-D-glucosamine. Phosphoenolpyruvate + UDP-N-acetyl-alpha-D-glucosamine <=> UDP-N-acetyl-3-(1-carboxyvinyl)-D-glucosamine + Orthophosphate (R00660, EC 2.5.1.7). Catalysed by UDP-N-acetylglucosamine 1-carboxyvinyltransferase: Tbd_1891.
(6) UDP-N-acetyl-3-(1-carboxyvinyl)-D-glucosamine => UDP-N-acetylmuramate. UDP-N-acetylmuramate + NAD+ <=> UDP-N-acetyl-3-(1-carboxyvinyl)-D-glucosamine + NADH + H+ (R03191, EC 1.3.1.98). Catalysed by UDP-N-acetylmuramate dehydrogenase: Tbd_0121. Alternatively: UDP-N-acetylmuramate + NADP+ <=> UDP-N-acetyl-3-(1-carboxyvinyl)-D-glucosamine + NADPH + H+ (R03192, EC 1.3.1.98). Catalysed by UDP-N-acetylmuramate dehydrogenase: Tbd_0121.

Reaction sequence 2:
(1) 1,6-Anhydro-N-acetyl-beta-muramate => N-Acetylmuramic acid 6-phosphate. ATP + 1,6-Anhydro-N-acetyl-beta-muramate + H2O <=> ADP + N-Acetylmuramic acid 6-phosphate (R12755, EC 2.7.1.170). Catalysed by anhydro-N-acetylmuramic acid kinase: Tbd_0457.
(2) N-Acetylmuramic acid 6-phosphate => N-Acetylmuramate. N-Acetylmuramic acid 6-phosphate + H2O <=> N-Acetylmuramate + Orthophosphate (R11785, EC 3.1.3.105). Catalysed by N-acetyl-D-muramate 6-phosphate phosphatase: Tbd_0945.
(3) N-Acetylmuramate => N-Acetylmuramic acid alpha-1-phosphate. N-Acetylmuramate + ATP <=> N-Acetylmuramic acid alpha-1-phosphate + ADP (R11024, EC 2.7.1.221). Catalysed by N-acetylmuramate 1-kinase: Tbd_2336.
(4) N-Acetylmuramic acid alpha-1-phosphate => UDP-N-acetylmuramate. N-Acetylmuramic acid alpha-1-phosphate + UTP <=> UDP-N-acetylmuramate + Diphosphate (R11025, EC 2.7.7.99). Catalysed by N-acetyl-alpha-D-muramate 1-phosphate uridylyltransferase: Tbd_2335.

Reaction sequence 3:
(1) alpha-D-Glucose => alpha-D-Glucose 6-phosphate. ATP + alpha-D-Glucose <=> ADP + alpha-D-Glucose 6-phosphate (R01786, EC 2.7.1.2). Catalysed by glucokinase: Tbd_2062.
(2) alpha-D-Glucose 6-phosphate <=> D-Glucose 1-phosphate. D-Glucose 1-phosphate <=> alpha-D-Glucose 6-phosphate (R00959, EC 5.4.2.2). Catalysed by phosphomannomutase / phosphoglucomutase: Tbd_2138.
(3) D-Glucose 1-phosphate <=> UDP-glucose. UTP + D-Glucose 1-phosphate <=> Diphosphate + UDP-glucose (R00289, EC 2.7.7.9). Catalysed by UTP--glucose-1-phosphate uridylyltransferase: Tbd_0625.

Reaction sequence 4:
(1) D-Fructose 6-phosphate <=> D-Mannose 6-phosphate. D-Mannose 6-phosphate <=> D-Fructose 6-phosphate (R00772, EC 5.3.1.8). Catalysed by mannose-1-phosphate guanylyltransferase / mannose-6-phosphate isomerase: Tbd_1239.
(2) D-Mannose 6-phosphate <=> D-Mannose 1-phosphate (R01818, EC 5.4.2.8). Catalysed by phosphomannomutase / phosphoglucomutase: Tbd_2138.
(3) D-Mannose 1-phosphate <=> GDP-mannose. GTP + D-Mannose 1-phosphate <=> Diphosphate + GDP-mannose (R00885, EC 2.7.7.13). Catalysed by mannose-1-phosphate guanylyltransferase / mannose-6-phosphate isomerase: Tbd_1239.

Reaction sequence 5:
(1) UDP-glucose => UDP-glucuronate. UDP-glucose + H2O + 2 NAD+ <=> UDP-glucuronate + 2 NADH + 2 H+ (R00286, EC 1.1.1.22). Catalysed by UDPglucose 6-dehydrogenase: Tbd_0961.
(2) UDP-glucuronate <=> UDP-D-galacturonate (R01385, EC 5.1.3.6). Catalysed by UDP-glucuronate 4-epimerase: Tbd_2699.

Further reactions:
  alpha-D-Galactose 1-phosphate <=> UDP-alpha-D-galactose. UDP-glucose + alpha-D-Galactose 1-phosphate <=> D-Glucose 1-phosphate + UDP-alpha-D-galactose (R00955, EC 2.7.7.12). Catalysed by UDPglucose--hexose-1-phosphate uridylyltransferase: Tbd_0601.
  UDP-glucose <=> UDP-alpha-D-galactose (R00291, EC 5.1.3.2). Catalysed by UDP-glucose 4-epimerase: Tbd_1774.
  UDP-N-acetyl-alpha-D-glucosamine <=> UDP-N-acetyl-D-galactosamine (R00418, EC 5.1.3.7). Catalysed by UDP-N-acetylglucosamine/UDP-N-acetyl-alpha-D-glucosaminouronate 4-epimerase: Tbd_0099.
  UDP-N-acetyl-alpha-D-glucosamine <=> UDP-N-acetyl-D-mannosamine (R00420, EC 5.1.3.14). Catalysed by UDP-N-acetylglucosamine 2-epimerase (non-hydrolysing): Tbd_0286.
  N-Acetyl-D-glucosamine => N-Acetyl-alpha-D-glucosamine 1-phosphate. N-Acetyl-D-glucosamine + ATP <=> N-Acetyl-alpha-D-glucosamine 1-phosphate + ADP (R08968, EC 2.7.1.162, 2.7.1.-). Catalysed by N-acetylmuramate 1-kinase: Tbd_2336.
  Chitobiose => N-Acetyl-D-glucosamine. Chitobiose + H2O <=> 2 N-Acetyl-D-glucosamine (R00022, EC 3.2.1.52). Catalysed by beta-N-acetylhexosaminidase: Tbd_0727.
  alpha-D-Glucose 6-phosphate <=> beta-D-Fructose 6-phosphate (R02740, EC 5.3.1.9). Catalysed by glucose-6-phosphate isomerase: Tbd_0974, Tbd_2063.
  alpha-D-Glucose 6-phosphate <=> D-Fructose 6-phosphate (R13199, EC 5.3.1.9). Catalysed by glucose-6-phosphate isomerase: Tbd_0974, Tbd_2063.
  D-Glucose 1-phosphate <=> ADP-glucose. ATP + D-Glucose 1-phosphate <=> Diphosphate + ADP-glucose (R00948, EC 2.7.7.27). Catalysed by glucose-1-phosphate adenylyltransferase: Tbd_1175, Tbd_2061.
  D-Glucose 1-phosphate <=> CDP-glucose. CTP + D-Glucose 1-phosphate <=> Diphosphate + CDP-glucose (R00956, EC 2.7.7.33). Catalysed by glucose-1-phosphate cytidylyltransferase: Tbd_1881.
  D-Glucose 1-phosphate => dTDP-glucose. dTTP + D-Glucose 1-phosphate <=> Diphosphate + dTDP-glucose (R02328, EC 2.7.7.24). Catalysed by glucose-1-phosphate thymidylyltransferase: Tbd_1779.
  Arabinan => L-Arabinose. Arabinan + H2O <=> Arabinan + L-Arabinose (R01762, EC 3.2.1.55). Catalysed by alpha-L-arabinofuranosidase: Tbd_1789.
  D-Mannose => D-Mannose 6-phosphate. Protein N(pi)-phospho-L-histidine + D-Mannose <=> Protein histidine + D-Mannose 6-phosphate (R02630, EC 2.7.1.191). Catalysed by mannose PTS system EIIA component: Tbd_2412.
  D-Fructose => D-Fructose 6-phosphate. ATP + D-Fructose <=> ADP + D-Fructose 6-phosphate (R00760, EC 2.7.1.4). Catalysed by fructokinase: Tbd_2216.

The pathway described above: Amino sugar and nucleotide sugar metabolism - Thiobacillus denitrificans
KEGG pathway tbd00520
Class: Metabolism > Glycan biosynthesis and metabolism

Modules complete in this genome:
  UDP-Glc biosynthesis, Glc => UDP-Glc (M00549)
  UDP-GlcNAc biosynthesis, prokaryotes, Fru-6P => UDP-GlcNAc (M00909)
  UDP-MurNAc biosynthesis, Fru-6P => UDP-MurNAc (M00995)
  UDP-GlcA/GalA biosynthesis, UDP-Glc => UDP-GlcA => UDP-GalA (M00999)
  UDP-MurNAc biosynthesis, anhMurNAc => UDP-MurNAc (M00996)
  GDP-Man biosynthesis, Fru-6P => GDP-Man (M01000)
